Other types of O-glycan biosynthesis - Pan paniscus (bonobo)
KEGG pathway pps00514
Organism: Pan paniscus (bonobo) (Eukaryotes > Animals > Mammals > Primates)
Genes are placed on KEGG's reference pathway by orthology. The organism may not use every step.
Class: Metabolism > Glycan biosynthesis and metabolism

[Reactions]
  UDP-alpha-D-galactose + Procollagen 5-hydroxy-L-lysine <=> UDP + 5-(D-Galactosyloxy)-L-lysine-procollagen (R03380, EC 2.4.1.50). Catalysed by collagen beta-1,O-galactosyltransferase: COLGALT1 (100982312), COLGALT2 (100992518); lysyl hydroxylase/galactosyltransferase/glucosyltransferase: PLOD3 (100968399).
  UDP-glucose + 5-(D-Galactosyloxy)-L-lysine-procollagen <=> UDP + 1,2-D-Glucosyl-5-D-(galactosyloxy)-L-lysine-procollagen (R04491, EC 2.4.1.66). Catalysed by lysyl hydroxylase/galactosyltransferase/glucosyltransferase: PLOD3.
  UDP-N-acetyl-D-galactosamine + [Protein]-L-serine <=> UDP + Tn antigen (R05907, EC 2.4.1.41). Catalysed by polypeptide N-acetylgalactosaminyltransferase: GALNT16 (100968173), GALNT5 (100970082), GALNT12 (100970451), GALNT13 (100972708), GALNT17 (100974406), GALNT6 (100977525), GALNT15 (100980923), GALNT7 (100981343), GALNT10 (100982058), GALNT14 (100984050), GALNT1 (100985196), GALNT2 (100988844), GALNTL5 (100990308), GALNT3 (100990428), GALNT11 (100990655), GALNT18 (100991628), GALNTL6 (100992452), GALNT9 (100993574), GALNT8 (103786385).
  UDP-D-galactose + Tn antigen <=> UDP + Thomsen-Friedenreich antigen (R05908, EC 2.4.1.122). Catalysed by glycoprotein-N-acetylgalactosamine 3-beta-galactosyltransferase: C1GALT1 (100977740); C1GALT1-specific chaperone 1: C1GALT1C1 (100969207), C1GALT1C1L (100993655).
  Dolichyl phosphate D-mannose + [Protein]-L-serine <=> Dolichyl phosphate + G13027 (R07620, EC 2.4.1.109). Catalysed by dolichyl-phosphate-mannose-protein mannosyltransferase: POMT1 (100969666), POMT2 (100991424).
  UDP-D-xylose + G13051 <=> UDP + G03532 (R09290, EC 2.4.2.42). Catalysed by UDP-D-xylose:beta-D-glucoside alpha-1,3-D-xylosyltransferase: GXYLT1 (100985954), GXYLT2 (100988228).
  GDP-L-fucose + [Protein]-L-serine <=> GDP + G13052 (R09295, EC 2.4.1.221). Catalysed by peptide-O-fucosyltransferase: POFUT1 (100974304), POFUT2 (100982903).
  UDP-N-acetyl-D-glucosamine + G13052 <=> UDP + G13053 (R09296, EC 2.4.1.222). Catalysed by fringe: LFNG (100977920), RFNG (100980961), MFNG (100995551).
  CMP-N-acetylneuraminate + G13054 <=> CMP + G05914 (R09297, EC 2.4.3.6). Catalysed by N-acetyllactosaminide alpha-2,3-sialyltransferase (sialyltransferase 6): ST3GAL3 (100982060).
  CMP-N-acetylneuraminate + G13054 <=> CMP + G10982 (R09298, EC 2.4.3.1). Catalysed by beta-galactoside alpha-2,6-sialyltransferase (sialyltransferase 1): ST6GAL1 (100969795); beta-galactoside alpha-2,6-sialyltransferase (sialyltransferase 2): ST6GAL2 (100981465).
  UDP-D-galactose + G13053 <=> UDP + G13054 (R09299, EC 2.4.1.-). Catalysed by beta-1,4-galactosyltransferase 1: B4GALT1 (100974756); beta-1,4-galactosyltransferase 2: B4GALT2 (100980267); beta-1,4-galactosyltransferase 3: B4GALT3 (100980499).
  UDP-N-acetyl-D-glucosamine + [Protein]-L-serine <=> UDP + G12573 (R09304, EC 2.4.1.255). Catalysed by protein O-GlcNAc transferase: OGT (100989146); EGF domain-specific O-GlcNAc transferase: EOGT (100970968).
  UDP-D-glucose + [Protein]-L-serine <=> UDP + G13051 (R09315, EC 2.4.1.376). Catalysed by EGF-domain serine glucosyl/xylosyltransferase: POGLUT1 (100996033).
  UDP-D-glucose + G13052 <=> UDP + G10981 (R09316, EC 2.4.1.-). Catalysed by UDP-glucose:O-linked fucose beta-1,3-glucosyltransferase: B3GLCT (100973012).
  UDP-D-xylose + G03532 <=> UDP + G10913 (R12637, EC 2.4.2.62). Catalysed by xylosyl alpha-1,3-xylosyltransferase: XXYLT1 (100970153).

[Other genes on the map]
  POFUT3 (100972133): alpha-(1,3)-fucosyltransferase 10 [K09669; EC 2.4.1.221]
  POFUT4 (100980383): peptide-O-fucosyltransferase [K11257; EC 2.4.1.221]
